Organism: Macaca mulatta

Receptors in cell-cell communication lists:
- PDCD1: listed by ConnectomeDB2025; inferred from the human pair; PMID 12810690, 20587542
- RGMB: listed by ConnectomeDB2025; inferred from the human pair; PMID 24752301

Ligand: PDCD1LG2